Guanine nucleotide exchange factor VAV3 (Vav3, UniProt Q9JLS6)

Organism: Mus musculus

Function
Exchange factor for GTP-binding proteins RhoA, RhoG and, to a lesser extent, Rac1. Binds physically to the nucleotide-free states of those GTPases (By similarity). Plays an important role in angiogenesis. Its recruitment by phosphorylated EPHA2 is critical for EFNA1-induced RAC1 GTPase activation and vascular endothelial cell migration and assembly. May be important for integrin-mediated signaling, at least in some cell types. In osteoclasts, along with SYK tyrosine kinase, required for signaling through integrin alpha-v/beta-1 (ITAGV-ITGB1), a crucial event for osteoclast proper cytoskeleton organization and function. This signaling pathway involves RAC1, but not RHO, activation. Necessary for proper wound healing. In the course of wound healing, required for the phagocytotic cup formation preceding macrophage phagocytosis of apoptotic neutrophils. Responsible for integrin beta-2-mediated macrophage adhesion and, to a lesser extent, contributes to beta-3-mediated adhesion. Does not affect integrin beta-1-mediated adhesion.

Reactions it takes part in
High affinity immunoglobulin epsilon receptor + Tyrosine-protein kinase SYK => GRB2-associated-binding protein 2 + 1-phosphatidylinositol 4,5-bisphosphate phosphodiesterase gamma-1 + Phosphatidylinositol 3-kinase + Lymphocyte cytosolic protein 2 + Guanine nucleotide exchange factor VAV3 + Linker for activation of T-cells family member 1
Lymphocyte cytosolic protein 2 => Guanine nucleotide exchange factor VAV3 + 1-phosphatidylinositol 4,5-bisphosphate phosphodiesterase gamma-1
Guanine nucleotide exchange factor VAV3 => Ras-related C3 botulinum toxin substrate 1

Regulation
Guanine nucleotide exchange factor VAV3 activates (+) Ras-related C3 botulinum toxin substrate 1
PIP3 activates (+) Guanine nucleotide exchange factor VAV3